A KEGG organism pathway
Organism: Flavobacterium capsici (Prokaryotes > Bacteria > Bacteroidota > Flavobacterium)
Projected from a reference pathway through KEGG orthologs, so not all of it need apply to this organism.
Only part of this genome's gene assignments is listed here.

Reactions
  alpha-Aminopropiononitrile => Alanine. alpha-Aminopropiononitrile + 2 H2O <=> Alanine + Ammonia (R03542, EC 3.5.5.1). Catalysed by nitrilase: RN605_01215.
  gamma-Amino-gamma-cyanobutanoate => Glutamate. gamma-Amino-gamma-cyanobutanoate + 2 H2O <=> Glutamate + Ammonia (R01887, EC 3.5.5.1). Catalysed by nitrilase: RN605_01215.
  L-Asparagine => L-Aspartate. L-Asparagine + H2O <=> L-Aspartate + Ammonia (R00485, EC 3.5.1.1). Catalysed by L-asparaginase: RN605_11240; L-asparaginase / beta-aspartyl-peptidase: RN605_05065.
  3-Cyano-L-alanine => gamma-Glutamyl-beta-cyanoalanine. 3-Cyano-L-alanine + L-Glutamate <=> gamma-Glutamyl-beta-cyanoalanine + H2O (R03970, EC 2.3.2.2). Catalysed by gamma-glutamyltranspeptidase / glutathione hydrolase: ggt (RN605_00920).
  3-Aminopropiononitrile => gamma-Glutamyl-beta-aminopropiononitrile. 3-Aminopropiononitrile + L-Glutamate <=> gamma-Glutamyl-beta-aminopropiononitrile + H2O (R03971, EC 2.3.2.2). Catalysed by gamma-glutamyltranspeptidase / glutathione hydrolase: ggt.
  Dhurrin => (S)-4-Hydroxymandelonitrile. Dhurrin + H2O <=> (S)-4-Hydroxymandelonitrile + beta-D-Glucose (R10035, EC 3.2.1.21). Catalysed by beta-glucosidase: bglX (RN605_01960).
  Glycine <=> L-Serine. 5,10-Methylenetetrahydrofolate + Glycine + H2O <=> Tetrahydrofolate + L-Serine (R00945, EC 2.1.2.1). Catalysed by glycine hydroxymethyltransferase: glyA (RN605_02885).
  Prunasin => Mandelonitrile. Prunasin + H2O <=> Mandelonitrile + D-Glucose (R02558, EC 3.2.1.21). Catalysed by beta-glucosidase: bglX.
  Amygdalin => Prunasin. Prunasin + D-Glucose <=> Amygdalin + H2O (R02985, EC 3.2.1.21). Catalysed by beta-glucosidase: bglX.
  Lotaustralin => (2R)-2-Hydroxy-2-methylbutanenitrile. Lotaustralin + H2O <=> (2R)-2-Hydroxy-2-methylbutanenitrile + beta-D-Glucose (R10039, EC 3.2.1.21). Catalysed by beta-glucosidase: bglX.
  Linamarin => Acetone cyanohydrin. Linamarin + H2O <=> Acetone cyanohydrin + beta-D-Glucose (R10040, EC 3.2.1.21). Catalysed by beta-glucosidase: bglX.

This pathway is Cyanoamino acid metabolism - Flavobacterium capsici.
KEGG pathway fcj00460
Class: Metabolism > Metabolism of other amino acids
